Organism: Texcoconibacillus texcoconensis. Proteins placed by automatic annotation (unreviewed entries).

Member: D-alanine--D-alanine ligase (EC 6.3.2.4). Genes: ddl (HNQ41_001083, A0A840QNJ4)
  2 D-alanine + ATP = D-alanyl-D-alanine + ADP + phosphate + H(+) [RHEA:11224]
Member: UDP-N-acetylmuramate dehydrogenase (EC 1.3.1.98). Genes: murB (HNQ41_000311, A0A840QLD4), murB (HNQ41_002473, A0A840QSH9)
  UDP-N-acetyl-alpha-D-muramate + NADP(+) = UDP-N-acetyl-3-O-(1-carboxyvinyl)-alpha-D-glucosamine + NADPH + H(+) [RHEA:12248]
Member: glutamate racemase (EC 5.1.1.3). Genes: murI (HNQ41_000807, A0A840QMU2)
  L-glutamate = D-glutamate [RHEA:12813]
Member: UDP-N-acetylmuramoyl-L-alanine--D-glutamate ligase (EC 6.3.2.9). Genes: murD (HNQ41_000314, A0A840QLC7)
  UDP-N-acetyl-alpha-D-muramoyl-L-alanine + D-glutamate + ATP = UDP-N-acetyl-alpha-D-muramoyl-L-alanyl-D-glutamate + ADP + phosphate + H(+) [RHEA:16429]
Member: UDP-N-acetylglucosamine 1-carboxyvinyltransferase (EC 2.5.1.7). Genes: murA (HNQ41_002248, A0A840QRR6), murA (HNQ41_002294, A0A840QRY2)
  phosphoenolpyruvate + UDP-N-acetyl-alpha-D-glucosamine = UDP-N-acetyl-3-O-(1-carboxyvinyl)-alpha-D-glucosamine + phosphate [RHEA:18681]
Member: UDP-N-acetylmuramate--L-alanine ligase (EC 6.3.2.8). Genes: murC (HNQ41_000925, A0A840QN68)
  UDP-N-acetyl-alpha-D-muramate + L-alanine + ATP = UDP-N-acetyl-alpha-D-muramoyl-L-alanine + ADP + phosphate + H(+) [RHEA:23372]
Member: UDP-N-acetylmuramoyl-L-alanyl-D-glutamate--2,6-diaminopimelate ligase (EC 6.3.2.13). Genes: murE (HNQ41_000317, A0A840QLD9)
  UDP-N-acetyl-alpha-D-muramoyl-L-alanyl-D-glutamate + meso-2,6-diaminopimelate + ATP = UDP-N-acetyl-alpha-D-muramoyl-L-alanyl-gamma-D-glutamyl-meso-2,6-diaminopimelate + ADP + phosphate + H(+) [RHEA:23676]
Member: UDP-N-acetylmuramoyl-tripeptide--D-alanyl-D-alanine ligase (EC 6.3.2.10). Genes: murF (HNQ41_000316, A0A840QLE6)
  D-alanyl-D-alanine + UDP-N-acetyl-alpha-D-muramoyl-L-alanyl-gamma-D-glutamyl-meso-2,6-diaminopimelate + ATP = UDP-N-acetyl-alpha-D-muramoyl-L-alanyl-gamma-D-glutamyl-meso-2,6-diaminopimeloyl-D-alanyl-D-alanine + ADP + phosphate + H(+) [RHEA:28374]
Member: phospho-N-acetylmuramoyl-pentapeptide-transferase (EC 2.7.8.13). Genes: mraY (HNQ41_000315, A0A840QLD1)
  UDP-N-acetyl-alpha-D-muramoyl-L-alanyl-gamma-D-glutamyl-meso-2,6-diaminopimeloyl-D-alanyl-D-alanine + di-trans,octa-cis-undecaprenyl phosphate = di-trans,octa-cis-undecaprenyl diphospho-N-acetyl-alpha-D-muramoyl-L-alanyl-D-glutamyl-meso-2,6-diaminopimeloyl-D-alanyl-D-alanine + UMP [RHEA:28386]
Member: undecaprenyldiphospho-muramoylpentapeptide beta-N-acetylglucosaminyltransferase (EC 2.4.1.227). Genes: murG (HNQ41_000312, A0A840QLC8)
  di-trans,octa-cis-undecaprenyl diphospho-N-acetyl-alpha-D-muramoyl-L-alanyl-D-glutamyl-meso-2,6-diaminopimeloyl-D-alanyl-D-alanine + UDP-N-acetyl-alpha-D-glucosamine = di-trans,octa-cis-undecaprenyl diphospho-[N-acetyl-alpha-D-glucosaminyl-(1->4)]-N-acetyl-alpha-D-muramoyl-L-alanyl-D-glutamyl-meso-2,6-diaminopimeloyl-D-alanyl-D-alanine + UDP + H(+) [RHEA:31227]
Other members. Genes: HNQ41_000319 (A0A840QLD5), HNQ41_000318 (A0A840QLE1), HNQ41_001148 (A0A840QNN0), HNQ41_001194 (A0A840QNW3), HNQ41_002084 (A0A840QRA2), HNQ41_003164 (A0A840QUI5)

Pathway: peptidoglycan biosynthesis (cell wall biogenesis) in Texcoconibacillus texcoconensis.
